Folate Metabolism in Thermodesulfatator indicus DSM 15286
Subsystem of EMBL GEMs Thermodesulfatator indicus DSM 15286, a genome-scale metabolic model of Thermodesulfatator indicus DSM 15286. It holds 9 reactions and 9 genes.
The model file names no subsystems; reactions are grouped by the subsystem or pathway that their identifiers have in BiGG, VMH, KEGG or MetaCyc, so a group may be only a fragment of its pathway.

1. Alkaline phosphatase  Dihydroneopterin, EC 3.1.3.1
   2-Amino-4-hydroxy-6-(erythro-1,2,3-trihydroxypropyl)dihydropteridine triphosphate + 3 H2O -> Dihydroneopterin + 2 H+ + 3 Phosphate  (cytosol)
   Genes: WP_013906697.1 or WP_013908358.1

2. Glycolaldehyde dehydrogenase, EC 1.2.1.21
   Glycolaldehyde + H2O + Nicotinamide adenine dinucleotide -> Glycolate + 2 H+ + Nicotinamide adenine dinucleotide - reduced  (cytosol)

3. 2-amino-4-hydroxy-6-hydroxymethyldihydropteridine diphosphokinase
   ATP + 2 Amino 4 hydroxy 6 hydroxymethyl 7 8 dihydropteridine -> AMP + H+ + 2 Amino 4 hydroxy 6 hydroxymethyl 7 8 dihydropteridine diphosphate  (cytosol)
   Genes: WP_013907378.1

4. Dihydropteroate synthase, EC 2.5.1.15
   4-Aminobenzoate + 2 Amino 4 hydroxy 6 hydroxymethyl 7 8 dihydropteridine diphosphate -> Dihydropteroate + Diphosphate  (cytosol)
   Genes: WP_013906709.1

5. Methylenetetrahydrofolate dehydrogenase (NADP), EC 1.5.1.5
   5,10-Methylenetetrahydrofolate + Nicotinamide adenine dinucleotide phosphate <-> 5,10-Methenyltetrahydrofolate + Nicotinamide adenine dinucleotide phosphate - reduced  (cytosol)
   Genes: WP_013908775.1

6. Methenyltetrahydrofolate cyclohydrolase, EC 3.5.4.9
   H2O + 5,10-Methenyltetrahydrofolate <-> 10-Formyltetrahydrofolate + H+  (cytosol)
   Genes: WP_013908775.1 or WP_013908776.1

7. Formyltetrahydrofolate deformylase, EC 3.5.1.10
   10-Formyltetrahydrofolate + H2O -> Formate + H+ + 5,6,7,8-Tetrahydrofolate  (cytosol)
   Genes: WP_013907453.1

8. Formate-tetrahydrofolate ligase, EC 6.3.4.3
   ATP + Formate + 5,6,7,8-Tetrahydrofolate -> 10-Formyltetrahydrofolate + ADP + Phosphate  (cytosol)
   Genes: WP_013908776.1

9. 5 10 methylenetetrahydrofolatereductase  NADPH, EC 1.5.1.20
   2 H+ + 5,10-Methylenetetrahydrofolate + Nicotinamide adenine dinucleotide phosphate - reduced -> 5-Methyltetrahydrofolate + Nicotinamide adenine dinucleotide phosphate  (cytosol)
   Genes: WP_013907771.1 or WP_013908768.1